Oxysterols derived from cholesterol (part 2 of 2)
Organism: Rattus norvegicus. WikiPathways WP4545.
This pathway was inferred from Homo sapiens pathway WP4545.gpml (WP4545_r128535) with a 84.0% conversion rate.
Classified as: cerebrotendinous xanthomatosis; CD4-positive helper T cell; familial hypercholanemia pathway; cerebrotendinous xanthomatosis pathway; alpha-methylacyl-CoA racemase deficiency; classic metabolic pathway; Niemann-Pick disease type B; sterol regulatory element-binding protein signaling pathway; Niemann-Pick disease; congenital bile acid synthesis defect 6; Niemann-Pick disease type C1; D-bifunctional protein deficiency; cholesterol metabolic pathway; Niemann-Pick disease type A; congenital bile acid synthesis defect

- Dhcr7: "ChEH is a dimer of 7-dehydrocholesterol reductase (DHCR7) and 3β-hydroxysteroid-Δ8-Δ7-isomerase (D8D7I)"
- Dhcr7: the 3beta-hydroxysteroid delta7 reductase (DHCR7), which is the regulatory subunit. [https://en.wikipedia.org/wiki/Cholesterol-5,6-oxide_hydrolase]
- 7α(25S)26- Dihydroxycholesterol: aka 7α,(25S)26-dihydroxycholesterol
- Dbp: D-biofinctional protein; aka MFE2, HSD17B4
- 3α,7α,12α−Trihydroxy-5β-cholestan -(25R)26-oic acid: AKA (25R)-3alpha,7alpha,12alpha-trihydroxy-5beta-cholestan-26-oic acid
- Ebp: "ChEH is a dimer of 7-dehydrocholesterol reductase (DHCR7) and 3β-hydroxysteroid-Δ8-Δ7-isomerase (D8D7I)"
- Ebp: also known as the emopamyl binding protein (EBP), which is the catalytic subunit [https://en.wikipedia.org/wiki/Cholesterol-5,6-oxide_hydrolase]
- Dendrogenin A: AKA Dendrogenin A
- Baat: amino acid N-acyl transferase
- Gpr183: AKA G protein-coupled receptor EBI2 (GPR183)
- Amacr: alpha-methylacyl-CoA racemase
- Amacr: broadly expressed [PMID:24309898, 25409824(mouse)]
- 5β-Cholestane- 3α,7α,12α,(25R)26- tetrol: aka (25R)-5beta-cholestane-3alpha,7alpha,12alpha,26-tetrol
- 7α,25-Dihydroxycholest -4-en-3-one: aka 7α,25-dihydroxycholest-4-en-3-one
- Cyp3a62: Alternative protein to CH25H for hydroxylation
- Esr1: Expressed in vascular cells.
- 7α-Hydroxy-3-oxocholest -4-en-(25S)26-oyl-CoA: aka 7α-Hydroxy-3-oxocholest-4-en-(25S)26-oyl-CoA
- 24S-hydroxycholesterol: AKA 24S-hydroxycholesterol
- 24S-hydroxycholesterol: Can corss the Blood-Brain-Barrier (to remove cholesterol from brain tissue) [PMID:8790411; 9717719]
- 7α-Hydroxy-3-oxocholest-4-en -(25R)26-oyl-CoA: aka 7α-Hydroxy-3-oxocholest-4-en-(25R)26-oyl-CoA
- 7α,12α,(25R)26- Trihydroxy-5β- cholestan-3-one: aka 7α,12α,(25R)26-TriHydroxy-5β-cholestan-3-one
- Lbp: L-bifunctional protein, aka MFP1, enoyl-CoA hydratase and 3-hydroxacyl CoA dehydrogenase EHHADH).
- 3β,7α-Dihydroxycholest -5-en-(25R)26-oic acid: Aka 3β,7α-dihydroxycholest-5-en-(25R)26-oic acid
- 7α,25-Dihydroxycholesterol: aka 7α,25-dihydroxycholesterol
- 7α,25-Dihydroxycholesterol: "the most potent EBI2 agonist 7α,25-dihydroxycholesterol (7α,25-diHC))" [PMID:31698146]
- Rorc: AKA RAR-related orphan receptor gamma (RORγt); consists of 2 isoforms: RORγ and RORγt. This nuclear receptor is required for generating IL-17-producing CD4(+) Th17 T cells.
- Rorc: "RORγt (also known as RORγ2) – produced from an mRNA identical to that of RORγ, except that the two 5'-most exons are replaced by an alternative exon, located downstream in the gene. This causes a different, shorter N-terminus." [https://en.wikipedia.org/wiki/RAR-related_orphan_receptor_gamma]
- 7α−Hydroxycholest -4-en-3-one: aka 7α-hydroxycholest-4-en-3-one
- ACOT: acyl-CoA thioesterase are a group of enzymes
- Slc27a2: very-long chain acyl-CoA synthetase
- Slc27a2: expressed mostly in liver and kidney, and present in ER and peroxisome [PMID:24309898, 25409824(mouse)]
- 5α,6α-Epoxycholesterol: AKA 5,6α-epoxycholesterol
- Cholestane-3β, 5α,6β-triol: AKA cholestane-3β,5α,6β-triol
- Cholestane-3β, 5α,6β-triol: "Biomarker for NPC1; elevated levels of cholestane-3β,5α,6β-triol in plasma from NPC1 patients." [PMID: 21048217].
- 7β-Hydroxycholesterol: AKA 7β-hydroxycholesterol (7β-HC)
- 7α-Hydroxycholesterol: AKA 7α-hydroxycholesterol (7α-HC)
- 25-Hydroxycholesterol: AKA 25-Hydroxycholesterol
- 25-Hydroxycholesterol: Produced by macrophages [PMID: 19805370, 19502589, 23273843], in vivo [PMID: 25104388].
- 7α,25-Dihydroxycholesterol: AKA 7α,25-Dihydroxycholesterol
- 7α,25-Dihydroxycholesterol: Involved in immune response (agonist of G-protein-coupled receptor EBI2 (AKA GPR183)) [PMID: 21796212, 21796211].
- (25R)26-Hydroxycholesterol: "AKA (25R)26-hydroxycholesterol; Named with systematic nomenclature, where hydroxylation at the terminal side chain of cholesterol is on C-26 leading to 26-hydroxycholesterol (26-HC) which may have 25R or 25S stereochemistry [26]. Unless stated otherwise 25R stereochemistry is assumed. In much of the literature (25R)26-HC is referred to 27-hydroxycholesterol (27-HC), presumably the 25R isomer." [PMID:22366074]
- (25R)26-Hydroxycholesterol: "26-HC, 25R-stereochemistry is assumed unless indicated otherwise, also called 27-hydroxycholesterol" [PMID:31698146]
- 7α,(25R)26-Dihydroxycholesterol: AKA 7α,26-dihydroxycholesterol; 7-alpha, (25R)26-diHC
- Cyp7a1: cholesterol 7 alpha-hydroxylase, the rate-limiting enzyme in bile acid biosynthesis.
- Cyp7a1: "the transcript of which is almost exclusively expressed in liver" [PMID:31698146]
- Ch25h: AKA cholesterol 25-hydroxylase
- Cyp46a1: Responsible for cholesterol homeostasis in brain [PMID:8790411]. Expressed mainly in Brain, however also small quantities in testis and ovary [PMID:24309898,25409824(mouse)].
- Ephx2: AKA cholesterol epoxide hydrolase (ChEH); EC: 3.3.2.11
- Ephx2: "ChEH is a dimer of 7-dehydrocholesterol reductase (DHCR7) and 3β-hydroxysteroid-Δ8-Δ7-isomerase (D8D7I)"
- Il17b: "IL-17 familiy is essential in host defense and may play key pathogenic roles in autoimmune diseases." [PMID: 25092323]
- Il17c: "IL-17 familiy is essential in host defense and may play key pathogenic roles in autoimmune diseases." [PMID: 25092323]
- IL-17D: "IL-17 familiy is essential in host defense and may play key pathogenic roles in autoimmune diseases." [PMID: 25092323]
- Il25: "IL-17 familiy is essential in host defense and may play key pathogenic roles in autoimmune diseases." [PMID: 25092323]
- Il17f: "IL-17 familiy is essential in host defense and may play key pathogenic roles in autoimmune diseases." [PMID: 25092323]
- Esr2: Expressed in vascular cells.
- 7α−Hydroxycholest -4-en-3-one: "7α−HCO is a ligand to the pregnane X receptor (PXR), a member of the nuclear receptor superfamily" [PMID:31698146]
- 7α(25S)26-Dihydroxycholest -4-en-3-one: aka 7α,(25S)26-dihydroxycholest-4-en-3-one
- 7α,12α−Dihydroxy-5β-cholestan -3-one: aka 7alpha,12alpha-dihydroxy-5beta-cholestan-3-one
- 5β-Cholestane-3α,7α,12α−triol: aka 5beta-cholestane-3alpha,7alpha,12alpha-triol ; trihydroxycoprostane
- 3β-Hydroxycholest -5-en-(25R)-26-oic acid: "AKA (25R)-3beta-hydroxycholest-5-en-26-oic acid; 3β-HC-5-en-(25R)26-oic acid
- 3β-Hydroxycholest -5-en-(25R)-26-oic acid: "Pathway starting from this metabolite to 3β,7alpha-HCA is considered the acidic or alternative PW of bile acid biosynthesis" [PMID:31698146,12543708]
- 7α,(25R)26−Dihydroxycholest -4-en-3-one: aka (25R)-7alpha,26-dihydroxycholest-4-en-3-one
- 7α-Hydroxy-3- oxocholest-4-en- (25R)26-oic acid: aka 7-Hydroxy-3-oxocholest-4-en-(25R)26-oic acid
- 7α, 12α,(25R)26− Trihydroxycholest -4-en-3-one: aka 7alpha,12alpha,(25R)26-trihydroxycholest-4-en-3-one
- 7α,12α-Dihydroxy -3-oxocholest-4-en- (25R)26-oic acid: aka 7-alpha,12-alpha-diHydroxy-3-oxocholest-4-en-(25R)26-oic acid (not available in Wikidata)
- 7α,12α-Dihydroxy-3-oxo-5β- cholestan-(25R)26-oic acid: aka 7α,12α-diHydroxy-3-oxo-5β-cholestan-(25R)26-oic acid
- 7α,12α,25-Trihydroxycholest -4-en-3-one: aka 7α,12α,25-Trihydroxycholest-4-en-3-one
- 7α,25-Dihydroxycholest -4-en-3-one: aka 7α,25-Dihydroxycholest-4-en-3-one, 7a,25-diHCO.
- 7α,25-Dihydroxy-3-oxocholest -4-en-26-oic acid: aka 7a,25-Dihydroxy-3-oxocholest-4-en-26-oic acid; 7alpha,25-diH,3O-CA
- 7α,25-Dihydroxy-3-oxocholest -4-en-26-oic acid: Found in human plasma and cerebrospinal fluid (CSF) [PMID:29960034]; reduced levels found in Alzheimers disease.
- 7α,12α-Dihydroxy-3-oxochol-4-en-24-oic: aka 7a,12a-Dihydroxy-3-oxochol-4-en-24-oic acid
- 7α,12α,25-Trihydroxycholest -4-en-3,24-dione: aka 7α,12α,25-Trihydroxycholest-4-en-3,24-dione
- 7α,12α,24,25-Tetrahydroxycholest -4-en-3-one: aka 7α,12α,24,25-Tetrahydroxycholest-4-en-3-one
- 7α,24S-Dihydroxycholest -4-en-3-one: aka 7α,24S-Dihydroxycholest-4-en-3-one
- Cyp39a1: Mostly expressed in liver, also in brain [PMID:24309898,25409824 (mouse)]
- 7α,24S-Dihydroxy-3-oxocholest -4-en-(25R)26-oic acid: aka 7α,24S-Dihydroxy-3-oxocholest-4-en-26-oic acid
- 7α,24S-Dihydroxy-3-oxocholest -4-en-(25R)26-oic acid: Identified in human plasma [PMID:29960034] and CSF [PMID:30578919,29960034]
- 7α,24S-Dihydroxycholesterol,: aka 7α,24S-Dihydroxycholesterol,
- 7α,24S-Dihydroxycholesterol,: Found in human plasma [PMID:31009661]
- AKR1C4: Reduction and oxidation (presumably by AKR1D1 and AKR1C4) may precede before or after 24-hydroxylation.
- 24S-Hydroxycholesterol: AKA (24S)-hydroxycholesterol
- 24S-Hydroxycholesterol: Can corss the Blood-Brain-Barrier (to remove cholesterol from brain tissue) [PMID:8790411; 9717719]
- 7α-Hydroxy-3-oxocholest -4-en-(25R)26-oic acid: aka 7-Hydroxy-3-oxocholest-4-en-(25R)26-oic acid
- Acot3 (Acot5-ps1): "originally thought to be in peroxisome [PMID:10944470)], later found to be mitochondrial [PMID:16940157]" [https://www.uniprot.org/uniprot/P49753]
- Acot4: "Compared to mouse peroxisomal succinyl-coenzyme A thioesterase/ACOT4, the human enzyme has a broad substrate specificity overlapping the activity of three mouse acyl-coenzyme A thioesterases, providing an explanation for the unexpectedly low number of acyl-coenzyme A thioesterase genes in the human genome [PMID:16940157]" [https://www.uniprot.org/uniprot/Q8N9L9]
- ACOT7L: "Could be the product of a pseudogene. The peptide used to produce antibodies against ACOT7L matches at 85% with ACOT7 and the antibodies may not be specific to ACOT7L." [https://www.uniprot.org/uniprot/Q6ZUV0]
Literature for components:
- BA-delta5-3beta,7beta-diol 7betaGlcNAc: PMID 33246156
- 3beta-Sulfooxy-7beta-N-acetylglucosaminyl chol-5-en-24-oic acid: PMID 33246156
- Slc27a5: PMID 24309898
- Dhcr7: PMID 20615952
- Hsd3b7: PMID 31698146
- Ebp: PMID 20615952
- Dendrogenin A: PMID 23673625
- Amacr: PMID 24309898
- Cyp3a62: PMID 31698146, 21576599
- 3β,7α-Dihydroxycholest -5-en-(25R)26-oic acid: PMID 31698146
- 7α,25-Dihydroxycholesterol: PMID 30471425
- Rorc: PMID 10602018
- 7α−Hydroxycholest -4-en-3-one: PMID 31698146
- Slc27a2: PMID 24309898
- 25-Hydroxycholesterol: PMID 19805370, 19502589, 25104388, 23273843
- 7α,25-Dihydroxycholesterol: PMID 21796212, 21796211
- (25R)26-Hydroxycholesterol: PMID 31698146, 22366074
- Cyp27a1: PMID 9660774, 12077124, 31698146
- Cyp27a1: PMID 9660774, 12077124
- Cyp7a1: PMID 31698146
- Cyp7b1: PMID 31698146
- Ch25h: PMID 31698146
- Cyp46a1: PMID 24309898
- Ephx2: PMID 23673625
- 3β-Hydroxycholest -5-en-(25R)-26-oic acid: PMID 31698146, 12543708
- 7α,(25R)26−Dihydroxycholest -4-en-3-one: PMID 31698146
- 7α-Hydroxy-3- oxocholest-4-en- (25R)26-oic acid: PMID 31698146
- 7α, 12α,(25R)26− Trihydroxycholest -4-en-3-one: PMID 31698146
- 7α,12α-Dihydroxy -3-oxocholest-4-en- (25R)26-oic acid: PMID 31698146
- 7α,25-Dihydroxy-3-oxocholest -4-en-26-oic acid: PMID 29960034
- Cyp39a1: PMID 24309898
- 7α,24S-Dihydroxy-3-oxocholest -4-en-(25R)26-oic acid: PMID 30578919, 29960034
- 7α,24S-Dihydroxycholesterol,: PMID 31009661
- 7α-Hydroxy-3-oxocholest -4-en-(25R)26-oic acid: PMID 31698146
- Acot3 (Acot5-ps1): PMID 10944470, 16940157
- Acot4: PMID 16940157
References:
- Ferdinandusse S et al. (2000) Mutations in the gene encoding peroxisomal alpha-methylacyl-CoA racemase cause adult-onset sensory motor neuropathy. Nat Genet. PMID 10655068
- Norlin M et al. (2000) 24-hydroxycholesterol is a substrate for hepatic cholesterol 7alpha-hydroxylase (CYP7A). J Lipid Res. PMID 11013305
- Lehmann JM et al. (1997) Activation of the nuclear receptor LXR by oxysterols defines a new hormone response pathway. J Biol Chem. PMID 9013544
- Griffiths WJ et al. (2020) Oxysterols as lipid mediators: Their biosynthetic genes, enzymes and metabolites. Prostaglandins Other Lipid Mediat. PMID 31698146
- de Medina P et al. (2013) Dendrogenin A arises from cholesterol and histamine metabolism and shows cell differentiation and anti-tumour properties. Nat Commun. PMID 23673625
- Porter FD et al. (2010) Cholesterol oxidation products are sensitive and specific blood-based biomarkers for Niemann-Pick C1 disease. Sci Transl Med. PMID 21048217
- de Medina P et al. (2010) Identification and pharmacological characterization of cholesterol-5,6-epoxide hydrolase as a target for tamoxifen and AEBS ligands. Proc Natl Acad Sci U S A. PMID 20615952
- Abdel-Khalik J et al. (2021) Bile acid biosynthesis in Smith-Lemli-Opitz syndrome bypassing cholesterol: Potential importance of pathway intermediates. J Steroid Biochem Mol Biol. PMID 33246156
- Song C et al. (2000) Cholestenoic acid is a naturally occurring ligand for liver X receptor alpha. Endocrinology. PMID 11089551
- Fagerberg L et al. (2014) Analysis of the human tissue-specific expression by genome-wide integration of transcriptomics and antibody-based proteomics. Mol Cell Proteomics. PMID 24309898
- Rosen H et al. (1998) Markedly reduced bile acid synthesis but maintained levels of cholesterol and vitamin D metabolites in mice with disrupted sterol 27-hydroxylase gene. J Biol Chem. PMID 9614081
- Clayton PT (2011) Disorders of bile acid synthesis. J Inherit Metab Dis. PMID 21229319
- Björkhem I et al. (1998) Cholesterol homeostasis in human brain: turnover of 24S-hydroxycholesterol and evidence for a cerebral origin of most of this oxysterol in the circulation. J Lipid Res. PMID 9717719
- Setchell KD et al. (2013) Genetic defects in bile acid conjugation cause fat-soluble vitamin deficiency. Gastroenterology. PMID 23415802
- Dussault I et al. (2003) Identification of an endogenous ligand that activates pregnane X receptor-mediated sterol clearance. Proc Natl Acad Sci U S A. PMID 12569201
- Nelson ER et al. (2013) 27-Hydroxycholesterol links hypercholesterolemia and breast cancer pathophysiology. Science. PMID 24288332
- Radhakrishnan A et al. (2007) Sterol-regulated transport of SREBPs from endoplasmic reticulum to Golgi: oxysterols block transport by binding to Insig. Proc Natl Acad Sci U S A. PMID 17428920
- Umetani M et al. (2007) 27-Hydroxycholesterol is an endogenous SERM that inhibits the cardiovascular effects of estrogen. Nat Med. PMID 17873880
- Fakheri RJ et al. (2012) 27-Hydroxycholesterol, does it exist? On the nomenclature and stereochemistry of 26-hydroxylated sterols. Steroids. PMID 22366074
- Yantsevich AV et al. (2014) Human steroid and oxysterol 7α-hydroxylase CYP7B1: substrate specificity, azole binding and misfolding of clinically relevant mutants. FEBS J. PMID 24491228
- Vilarinho S et al. (2016) ACOX2 deficiency: A disorder of bile acid synthesis with transaminase elevation, liver fibrosis, ataxia, and cognitive impairment. Proc Natl Acad Sci U S A. PMID 27647924
- Hunt MC et al. (2012) The emerging role of acyl-CoA thioesterases and acyltransferases in regulating peroxisomal lipid metabolism. Biochim Biophys Acta. PMID 22465940
- Björkhem I (2013) Cerebrotendinous xanthomatosis. Curr Opin Lipidol. PMID 23759795
- Jelinek DF et al. (1990) Cloning and regulation of cholesterol 7 alpha-hydroxylase, the rate-limiting enzyme in bile acid biosynthesis. J Biol Chem. PMID 2335522
- Jones JM et al. (2000) Identification of PTE2, a human peroxisomal long-chain acyl-CoA thioesterase. Biochem Biophys Res Commun. PMID 10944470
- Villey I et al. (1999) RORgammaT, a thymus-specific isoform of the orphan nuclear receptor RORgamma / TOR, is up-regulated by signaling through the pre-T cell receptor and binds to the TEA promoter. Eur J Immunol. PMID 10602018
- Hunt MC et al. (2006) Analysis of the mouse and human acyl-CoA thioesterase (ACOT) gene clusters shows that convergent, functional evolution results in a reduced number of human peroxisomal ACOTs. FASEB J. PMID 16940157
- Griffiths WJ et al. (2016) Current trends in oxysterol research. Biochem Soc Trans. PMID 27068984
- Li-Hawkins J et al. (2000) Expression cloning of an oxysterol 7alpha-hydroxylase selective for 24-hydroxycholesterol. J Biol Chem. PMID 10748047
- Pikuleva IA et al. (1998) Activities of recombinant human cytochrome P450c27 (CYP27) which produce intermediates of alternative bile acid biosynthetic pathways. J Biol Chem. PMID 9660774
- Hannedouche S et al. (2011) Oxysterols direct immune cell migration via EBI2. Nature. PMID 21796212
- Ferdinandusse S et al. (2006) Mutational spectrum of D-bifunctional protein deficiency and structure-based genotype-phenotype analysis. Am J Hum Genet. PMID 16385454
- Soroosh P et al. (2014) Oxysterols are agonist ligands of RORγt and drive Th17 cell differentiation. Proc Natl Acad Sci U S A. PMID 25092323
- Abdel-Khalik J et al. (2018) Identification of 7α,24-dihydroxy-3-oxocholest-4-en-26-oic and 7α,25-dihydroxy-3-oxocholest-4-en-26-oic acids in human cerebrospinal fluid and plasma. Biochimie. PMID 29960034
- DuSell CD et al. (2008) 27-hydroxycholesterol is an endogenous selective estrogen receptor modulator. Mol Endocrinol. PMID 17872378
- He S et al. (2017) 27-Hydroxycholesterol, an endogenous selective estrogen receptor modulator. Maturitas. PMID 28923174
- Russell DW (2003) The enzymes, regulation, and genetics of bile acid synthesis. Annu Rev Biochem. PMID 12543708
- de Medina P et al. (2021) The 5,6-epoxycholesterol metabolic pathway in breast cancer: Emergence of new pharmacological targets. Br J Pharmacol. PMID 32696532
- Hunt MC et al. . PMID 11673457
- Griffiths WJ et al. (2019) Concentrations of bile acid precursors in cerebrospinal fluid of Alzheimer's disease patients. Free Radic Biol Med. PMID 30578919
- Klinke G et al. (2015) LC-MS/MS based assay and reference intervals in children and adolescents for oxysterols elevated in Niemann-Pick diseases. Clin Biochem. PMID 25819840
- Reboldi A et al. . PMID 25104388
- Lütjohann D et al. (1996) Cholesterol homeostasis in human brain: evidence for an age-dependent flux of 24S-hydroxycholesterol from the brain intothe circulation. Proc Natl Acad Sci U S A. PMID 8790411
- Lund EG et al. (1999) cDNA cloning of cholesterol 24-hydroxylase, a mediator of cholesterol homeostasis in the brain. Proc Natl Acad Sci U S A. PMID 10377398
- Noshiro M et al. (1990) Molecular cloning and sequence analysis of cDNA encoding human cholesterol 7 alpha-hydroxylase. FEBS Lett. PMID 2384150
- Bauman DR et al. (2009) 25-Hydroxycholesterol secreted by macrophages in response to Toll-like receptor activation suppresses immunoglobulin A production. Proc Natl Acad Sci U S A. PMID 19805370
- Wu Z et al. (1999) Structure and functions of human oxysterol 7alpha-hydroxylase cDNAs and gene CYP7B1. J Lipid Res. PMID 10588945
- Diczfalusy U et al. (2009) Marked upregulation of cholesterol 25-hydroxylase expression by lipopolysaccharide. J Lipid Res. PMID 19502589
- Vaz FM et al. (2017) Bile acid analysis in human disorders of bile acid biosynthesis. Mol Aspects Med. PMID 28322867
- Liu C et al. (2011) Oxysterols direct B-cell migration through EBI2. Nature. PMID 21796211
- Mast N et al. (2008) Crystal structures of substrate-bound and substrate-free cytochrome P450 46A1, the principal cholesterol hydroxylase in the brain. Proc Natl Acad Sci U S A. PMID 18621681
- Ferdinandusse S et al. (2006) Mutations in the gene encoding peroxisomal sterol carrier protein X (SCPx) cause leukencephalopathy with dystonia and motor neuropathy. Am J Hum Genet. PMID 16685654
- Theofilopoulos S et al. (2014) Cholestenoic acids regulate motor neuron survival via liver X receptors. J Clin Invest. PMID 25271621
- Shackleton CH (2012) Role of a disordered steroid metabolome in the elucidation of sterol and steroid biosynthesis. Lipids. PMID 21874273
- Griffiths WJ et al. (2019) Metabolism of Non-Enzymatically Derived Oxysterols: Clues from sterol metabolic disorders. Free Radic Biol Med. PMID 31009661
- Lund EG et al. (1998) cDNA cloning of mouse and human cholesterol 25-hydroxylases, polytopic membrane proteins that synthesize a potent oxysterol regulator of lipid metabolism. J Biol Chem. PMID 9852097
- Autio KJ et al. (2014) Role of AMACR (α-methylacyl-CoA racemase) and MFE-1 (peroxisomal multifunctional enzyme-1) in bile acid synthesis in mice. Biochem J. PMID 24735479
- Griffiths WJ et al. (2019) Additional pathways of sterol metabolism: Evidence from analysis of Cyp27a1-/- mouse brain and plasma. Biochim Biophys Acta Mol Cell Biol Lipids. PMID 30471425
- Mast N et al. (2003) Broad substrate specificity of human cytochrome P450 46A1 which initiates cholesterol degradation in the brain. Biochemistry. PMID 14640697
- Honda A et al. (2011) Cholesterol 25-hydroxylation activity of CYP3A. J Lipid Res. PMID 21576599
- Cheng JB et al. (2003) Molecular genetics of 3beta-hydroxy-Delta5-C27-steroid oxidoreductase deficiency in 16 patients with loss of bile acid synthesis and liver disease. J Clin Endocrinol Metab. PMID 12679481
- Toll A et al. (1994) 7 alpha hydroxylation of 25-hydroxycholesterol in liver microsomes. Evidence that the enzyme involved is different from cholesterol 7 alpha-hydroxylase. Eur J Biochem. PMID 7925343
- Blanc M et al. (2013) The transcription factor STAT-1 couples macrophage synthesis of 25-hydroxycholesterol to the interferon antiviral response. Immunity. PMID 23273843
- Ogundare M et al. (2010) Cerebrospinal fluid steroidomics: are bioactive bile acids present in brain? J Biol Chem. PMID 19996111
- Bodin K et al. (2002) Metabolism of 4 beta -hydroxycholesterol in humans. J Biol Chem. PMID 12077124